Hexose metabolism in Callithrix jacchus

Class: Carbohydrate metabolism. Proteins placed by automatic annotation (unreviewed entries).

Member: aldose 1-epimerase (EC 5.1.3.3). Genes: GALM (U3DPG6)
  alpha-D-glucose = beta-D-glucose [RHEA:10264]
  alpha-D-galactose = beta-D-galactose [RHEA:28675]
Member: hexokinase (EC 2.7.1.1); glucokinase (EC 2.7.1.2). Genes: HK1 (F6WZV7), HKDC1 (F7H2D1)
  D-glucose + ATP = D-glucose 6-phosphate + ADP + H(+) [RHEA:17825]
  a D-hexose + ATP = a D-hexose 6-phosphate + ADP + H(+) [RHEA:22740]
Member: hexokinase (EC 2.7.1.1); glucokinase (EC 2.7.1.2). Genes: ENSCJAG00000007223.3 (F6W0M0), HK2 (F7HCY2), GCK (F7I6N3)
  D-glucose + ATP = D-glucose 6-phosphate + ADP + H(+) [RHEA:17825]
  a D-hexose + ATP = a D-hexose 6-phosphate + ADP + H(+) [RHEA:22740]
  D-fructose + ATP = D-fructose 6-phosphate + ADP + H(+) [RHEA:16125]
Member: hexokinase (EC 2.7.1.1); glucokinase (EC 2.7.1.2). Genes: GCK (U3CPV2)
  D-glucose + ATP = D-glucose 6-phosphate + ADP + H(+) [RHEA:17825]
  a D-hexose + ATP = a D-hexose 6-phosphate + ADP + H(+) [RHEA:22740]
  D-fructose + ATP = D-fructose 6-phosphate + ADP + H(+) [RHEA:16125]
  D-mannose + ATP = D-mannose 6-phosphate + ADP + H(+) [RHEA:11028]
Other members. Genes: HK1 (U3BVI0), HK2 (U3CSY6), GALM (A0A8I3WDN7), HKDC1 (A0ACM8QZQ8)
